(R)-pantothenate biosynthesis in Pararhodospirillum oryzae

Class: Cofactor biosynthesis. Proteins placed by automatic annotation (unreviewed entries).

Sub-pathway: (R)-pantoate from 3-methyl-2-oxobutanoate
Step 1 of 2: 3-methyl-2-oxobutanoate hydroxymethyltransferase (EC 2.1.2.11). Genes: panB (ROR02_30900, A0A512HBY1)
  (6R)-5,10-methylene-5,6,7,8-tetrahydrofolate + 3-methyl-2-oxobutanoate + H2O = 2-dehydropantoate + (6S)-5,6,7,8-tetrahydrofolate [RHEA:11824]
Step 2 of 2: 2-dehydropantoate 2-reductase (EC 1.1.1.169). Genes: ROR02_02440 (A0A512H3V8)
  (R)-pantoate + NADP(+) = 2-dehydropantoate + NADPH + H(+) [RHEA:16233]

Sub-pathway: (R)-pantothenate from (R)-pantoate and beta-alanine
Step 1 of 1: pantoate--beta-alanine ligase (AMP-forming) (EC 6.3.2.1). Genes: panC (ROR02_30910, A0A512HC42)
  (R)-pantoate + beta-alanine + ATP = (R)-pantothenate + AMP + diphosphate + H(+) [RHEA:10912]
